Lelliottia_amnigena_S3_bc3__testmultiplegenomes_RAST_fbamodel_SEED_model (TheMEMOLab/SalmonMicrobialGenomeAtlas_SMGA): Glyoxylate and dicarboxylate metabolism
Organism: Lelliottia amnigena
10 reactions and 27 genes.
The model file names no subsystems; reactions are grouped by the subsystem or pathway that their identifiers have in BiGG, VMH, KEGG or MetaCyc, so a group may be only a fragment of its pathway.

1. isocitrate glyoxylate lyase succinate forming (rxn00336_c0), EC 4.1.3.1
   Isocitrate -> Succinate + Glyoxalate  (cytosol_0)
   Genes: Lelliottia_amnigena_S3_bc3__testmultiplegenomes.RAST.CDS.2787

2. Glycolate:NAD+ oxidoreductase (rxn00512_c0), EC 1.1.1.26, 1.1.1.29, 1.1.99.14
   NADH + Glyoxalate + H+ -> NAD + Glycolate  (cytosol_0)
   Genes: Lelliottia_amnigena_S3_bc3__testmultiplegenomes.RAST.CDS.4159

3. 4 hydroxy 2 oxoglutarate glyoxylate lyase pyruvate forming (rxn00328_c0), EC 4.1.3.16, 4.1.3.42
   4-Hydroxy-2-oxoglutarate <-> Pyruvate + Glyoxalate  (cytosol_0)
   Genes: Lelliottia_amnigena_S3_bc3__testmultiplegenomes.RAST.CDS.518 and Lelliottia_amnigena_S3_bc3__testmultiplegenomes.RAST.CDS.518

4. hydrogen-peroxide:hydrogen-peroxide oxidoreductase (rxn00006_c0), EC 1.11.1.21, 1.11.1.6
   2 H2O + O2 -> 2 H2O2  (cytosol_0)
   Genes: Lelliottia_amnigena_S3_bc3__testmultiplegenomes.RAST.CDS.2386 or Lelliottia_amnigena_S3_bc3__testmultiplegenomes.RAST.CDS.4352

5. Glycerate NAD plus oxidoreductase (rxn01280_c0), EC 1.1.1.60
   NAD + Glycerate <-> NADH + H+ + Tartronate semialdehyde  (cytosol_0)
   Genes: Lelliottia_amnigena_S3_bc3__testmultiplegenomes.RAST.CDS.1866

6. Glycerate NADP plus oxidoreductase (rxn01281_c0), EC 1.1.1.60
   NADP + Glycerate <-> NADPH + H+ + Tartronate semialdehyde  (cytosol_0)
   Genes: Lelliottia_amnigena_S3_bc3__testmultiplegenomes.RAST.CDS.1866

7. glycolaldehyde:NAD+ oxidoreductase (rxn00979_c0), EC 1.2.1.21
   H2O + NAD + Glycolaldehyde -> NADH + 2 H+ + Glycolate  (cytosol_0)
   Genes: Lelliottia_amnigena_S3_bc3__testmultiplegenomes.RAST.CDS.4743

8. 10-Formyltetrahydrofolate amidohydrolase (rxn00691_c0), EC 3.5.1.10
   H2O + 10-Formyltetrahydrofolate -> Formate + H+ + Tetrahydrofolate  (cytosol_0)
   Genes: Lelliottia_amnigena_S3_bc3__testmultiplegenomes.RAST.CDS.385

9. Formate:NAD+ oxidoreductase (rxn00371_c0), EC 1.17.1.9, 1.2.1.2
   NAD + Formate -> NADH + CO2  (cytosol_0)
   Genes: (Lelliottia_amnigena_S3_bc3__testmultiplegenomes.RAST.CDS.81 or Lelliottia_amnigena_S3_bc3__testmultiplegenomes.RAST.CDS.4421) or Lelliottia_amnigena_S3_bc3__testmultiplegenomes.RAST.CDS.2451 or (Lelliottia_amnigena_S3_bc3__testmultiplegenomes.RAST.CDS.86 or Lelliottia_amnigena_S3_bc3__testmultiplegenomes.RAST.CDS.85 or Lelliottia_amnigena_S3_bc3__testmultiplegenomes.RAST.CDS.84) or (Lelliottia_amnigena_S3_bc3__testmultiplegenomes.RAST.CDS.426 or Lelliottia_amnigena_S3_bc3__testmultiplegenomes.RAST.CDS.427 or Lelliottia_amnigena_S3_bc3__testmultiplegenomes.RAST.CDS.428) or (Lelliottia_amnigena_S3_bc3__testmultiplegenomes.RAST.CDS.4419 or Lelliottia_amnigena_S3_bc3__testmultiplegenomes.RAST.CDS.4418 or Lelliottia_amnigena_S3_bc3__testmultiplegenomes.RAST.CDS.2448 or Lelliottia_amnigena_S3_bc3__testmultiplegenomes.RAST.CDS.2449) or (Lelliottia_amnigena_S3_bc3__testmultiplegenomes.RAST.CDS.83 or Lelliottia_amnigena_S3_bc3__testmultiplegenomes.RAST.CDS.4420 or Lelliottia_amnigena_S3_bc3__testmultiplegenomes.RAST.CDS.82) or Lelliottia_amnigena_S3_bc3__testmultiplegenomes.RAST.CDS.2450

10. 2-Phosphoglycolate phosphohydrolase (rxn00980_c0), EC 3.1.3.18
   H2O + 2-Phosphoglycolate -> Phosphate + Glycolate  (cytosol_0)
   Genes: Lelliottia_amnigena_S3_bc3__testmultiplegenomes.RAST.CDS.2121 or Lelliottia_amnigena_S3_bc3__testmultiplegenomes.RAST.CDS.2120

Genes: Lelliottia_amnigena_S3_bc3__testmultiplegenomes.RAST.CDS.2787, Lelliottia_amnigena_S3_bc3__testmultiplegenomes.RAST.CDS.4159, Lelliottia_amnigena_S3_bc3__testmultiplegenomes.RAST.CDS.2386, Lelliottia_amnigena_S3_bc3__testmultiplegenomes.RAST.CDS.4352, Lelliottia_amnigena_S3_bc3__testmultiplegenomes.RAST.CDS.81, Lelliottia_amnigena_S3_bc3__testmultiplegenomes.RAST.CDS.4421, Lelliottia_amnigena_S3_bc3__testmultiplegenomes.RAST.CDS.2451, Lelliottia_amnigena_S3_bc3__testmultiplegenomes.RAST.CDS.86, Lelliottia_amnigena_S3_bc3__testmultiplegenomes.RAST.CDS.85, Lelliottia_amnigena_S3_bc3__testmultiplegenomes.RAST.CDS.84, Lelliottia_amnigena_S3_bc3__testmultiplegenomes.RAST.CDS.426, Lelliottia_amnigena_S3_bc3__testmultiplegenomes.RAST.CDS.427, Lelliottia_amnigena_S3_bc3__testmultiplegenomes.RAST.CDS.428, Lelliottia_amnigena_S3_bc3__testmultiplegenomes.RAST.CDS.4419, Lelliottia_amnigena_S3_bc3__testmultiplegenomes.RAST.CDS.4418, Lelliottia_amnigena_S3_bc3__testmultiplegenomes.RAST.CDS.2448, Lelliottia_amnigena_S3_bc3__testmultiplegenomes.RAST.CDS.2449, Lelliottia_amnigena_S3_bc3__testmultiplegenomes.RAST.CDS.83, Lelliottia_amnigena_S3_bc3__testmultiplegenomes.RAST.CDS.4420, Lelliottia_amnigena_S3_bc3__testmultiplegenomes.RAST.CDS.82, Lelliottia_amnigena_S3_bc3__testmultiplegenomes.RAST.CDS.2450, Lelliottia_amnigena_S3_bc3__testmultiplegenomes.RAST.CDS.1866, Lelliottia_amnigena_S3_bc3__testmultiplegenomes.RAST.CDS.4743, Lelliottia_amnigena_S3_bc3__testmultiplegenomes.RAST.CDS.518, Lelliottia_amnigena_S3_bc3__testmultiplegenomes.RAST.CDS.385, Lelliottia_amnigena_S3_bc3__testmultiplegenomes.RAST.CDS.2121, Lelliottia_amnigena_S3_bc3__testmultiplegenomes.RAST.CDS.2120